Transport, Inner Membrane in Azospirillum halopraeferens DSM 3675
Subsystem of EMBL GEMs Azospirillum halopraeferens DSM 3675, a genome-scale metabolic model of Azospirillum halopraeferens DSM 3675. It holds 137 reactions and 125 genes.
The model file names no subsystems; reactions are grouped by the subsystem or pathway that their identifiers have in BiGG, VMH, KEGG or MetaCyc, so a group may be only a fragment of its pathway.

reaction | equation | compartment | EC | gene rule | PMID
2AGPE161tipp: 2-Acyl-sn-glycero-3-phosphoethanolamine (n-C16:1) transporter via facilitated diffusion (periplasm) | 2-Acyl-sn-glycero-3-phosphoethanolamine (n-C16:1) [periplasm] => 2-Acyl-sn-glycero-3-phosphoethanolamine (n-C16:1) [cytosol] | several | - | - | -
2DHGLCNkt_tpp: 2DHGLCNkt tpp | H+ [periplasm] + 2-Dehydro-D-gluconate [periplasm] => H+ [cytosol] + 2-Dehydro-D-gluconate [cytosol] | several | - | - | -
2PGt6pp: D Glycerate 2 phosphate phosphate antiporter periplasm | Phosphate [cytosol] + D-Glycerate 2-phosphate [periplasm] => D-Glycerate 2-phosphate [cytosol] + Phosphate [periplasm] | several | - | - | -
3MBt2pp: H+/Isovalerate symport (periplasm) | H+ [periplasm] + 3-Methylbutanoic acid [periplasm] => H+ [cytosol] + 3-Methylbutanoic acid [cytosol] | several | - | WP_029009889.1 | -
3MBt4pp: Na+/Isovalerate symport (periplasm) | Sodium [periplasm] + 3-Methylbutanoic acid [periplasm] => Sodium [cytosol] + 3-Methylbutanoic acid [cytosol] | several | - | WP_029009889.1 | -
3PGt6pp: 3 Phospho D glycerate phosphate antiporter periplasm | Phosphate [cytosol] + 3-Phospho-D-glycerate [periplasm] => 3-Phospho-D-glycerate [cytosol] + Phosphate [periplasm] | several | - | - | -
4HOXPACt2pp: 4 hydroxyphenylacetate transport in via proton symport periplasm | H+ [periplasm] + 4-Hydroxyphenylacetate [periplasm] => H+ [cytosol] + 4-Hydroxyphenylacetate [cytosol] | several | - | WP_051340281.1 or WP_084536474.1 | -
4HTHRtrpp: 4-hydroxy-L-threonine transport | H+ [periplasm] + 4-Hydroxy-L-threonine [periplasm] <=> 4-Hydroxy-L-threonine [cytosol] + H+ [cytosol] | several | - | - | -
ACONCtupp: Cisaconitate transport periplasm | Cis-Aconitate [periplasm] => Cis-Aconitate [cytosol] | several | - | - | -
ACt2rpp: Acetate reversible transport via proton symport (periplasm) | Acetate [periplasm] + H+ [periplasm] <=> Acetate [cytosol] + H+ [cytosol] | several | - | WP_029009889.1 | -
ACt4pp: Na+/Acetate symport (periplasm) | Acetate [periplasm] + Sodium [periplasm] <=> Acetate [cytosol] + Sodium [cytosol] | several | - | WP_029009174.1 or WP_029009889.1 | -
ALAALAabcpp: D-alanyl-D-alanine (DalaDala) transport via ABC system (periplasm) | ATP [cytosol] + H2O [cytosol] + D-Alanyl-D-alanine [periplasm] => ADP [cytosol] + D-Alanyl-D-alanine [cytosol] + H+ [cytosol] + Phosphate [cytosol] | several | - | WP_029007604.1 and WP_029007605.1 and WP_029007607.1 and WP_029007608.1 and WP_051340471.1 | -
ASO3t4pp: Arsenite transporter via sodium antiport (periplasm) | Arsenite [cytosol] + Sodium [periplasm] => Sodium [cytosol] + Arsenite [periplasm] | several | - | WP_029010070.1 | -
ASPabcpp: L-aspartate transport via ABC system (periplasm) | ATP [cytosol] + H2O [cytosol] + L-Aspartate [periplasm] => ADP [cytosol] + L-Aspartate [cytosol] + H+ [cytosol] + Phosphate [cytosol] | several | 3.6.3.21 | WP_029006758.1 and WP_029006759.1 and WP_029006760.1 and WP_029006761.1 | -
BCT1_syn: Bicarbonate transport via ABC system (periplasm) | ATP [cytosol] + H2O [cytosol] + Bicarbonate [periplasm] => ADP [cytosol] + H+ [cytosol] + Bicarbonate [cytosol] + Phosphate [cytosol] | several | - | WP_029010528.1 and WP_029010541.1 and WP_084536900.1 | -
BUTt2rpp: Butyrate transport via proton symport, reversible (periplasm) | Butyrate (n-C4:0) [periplasm] + H+ [periplasm] <=> Butyrate (n-C4:0) [cytosol] + H+ [cytosol] | several | - | WP_029009889.1 | -
BUTt4pp: Butyrate transport via sodium symport (periplasm) | Butyrate (n-C4:0) [periplasm] + Sodium [periplasm] => Butyrate (n-C4:0) [cytosol] + Sodium [cytosol] | several | - | WP_029009889.1 | -
CA2abcpp: Calcium transport via ABC system (periplasm) | ATP [cytosol] + H2O [cytosol] + Calcium [periplasm] => ADP [cytosol] + Calcium [cytosol] + H+ [cytosol] + Phosphate [cytosol] | several | 3.6.3.8 | WP_029008228.1 | -
CATECHOLtpp: Catechol transport via diffusion   periplasm | Catechol [periplasm] <=> Catechol [cytosol] | several | - | - | -
CELBpts: Cellobiose transport via PEPPyr PTS | Phosphoenolpyruvate [cytosol] + Cellobiose [extracellular space] => Pyruvate [cytosol] + 6pgg c [cytosol] | several | - | - | -
PYRt2rpp: Pyruvate reversible transport via proton symport (periplasm) | H+ [periplasm] + Pyruvate [periplasm] <=> H+ [cytosol] + Pyruvate [cytosol] | several | - | WP_029009889.1 | -
CGLYabcpp: L-Cysteinylglycine (Cys-Gly) transport via ABC system (periplasm) | ATP [cytosol] + H2O [cytosol] + Cys-Gly [periplasm] => ADP [cytosol] + Cys-Gly [cytosol] + H+ [cytosol] + Phosphate [cytosol] | several | - | WP_029007604.1 and WP_029007605.1 and WP_029007607.1 and WP_029007608.1 and WP_051340471.1 | -
CHLt2pp: Choline transport via proton symport (periplasm) | Choline [periplasm] + H+ [periplasm] => Choline [cytosol] + H+ [cytosol] | several | - | WP_035692380.1 | -
CO2tpp: CO2 transporter via diffusion (periplasm) | CO2 [periplasm] <=> CO2 [cytosol] | several | - | none (spontaneous) | -
DALAt2pp: D-alanine transport in via proton symport (periplasm) | D-Alanine [periplasm] + H+ [periplasm] => D-Alanine [cytosol] + H+ [cytosol] | several | - | - | -
DARBt3ipp: D-arabinose transport via proton antiport (periplasm) | H+ [periplasm] + D Arabinose [cytosol] => H+ [cytosol] + D Arabinose [periplasm] | several | - | WP_029008386.1 | -
DRIBtpp: Deoxy D ribose transport via proton symport periplasm | H+ [periplasm] + Deoxyribose [periplasm] <=> H+ [cytosol] + Deoxyribose [cytosol] | several | - | - | -
DXYLUDtpp: 1-deoxy-d-xyluose transport | H+ [periplasm] + 1-deoxy-D-xylulose [periplasm] => 1-deoxy-D-xylulose [cytosol] + H+ [cytosol] | several | - | - | -
ETHSO3abcpp: Ethanesulfonate transport via ABC system (periplasm) | ATP [cytosol] + H2O [cytosol] + Ethanesulfonate [periplasm] => ADP [cytosol] + Ethanesulfonate [cytosol] + H+ [cytosol] + Phosphate [cytosol] | several | - | WP_035691074.1 and WP_051340706.1 and WP_084536483.1 | -
ETOHtrpp: Ethanol reversible transport via diffusion (periplasm) | Ethanol [periplasm] <=> Ethanol [cytosol] | several | - | none (spontaneous) | -
FACOAL40It2pp: Fatty-acid--CoA ligase (isobutanoate transport via vectoral Co-A coupling) | ATP [cytosol] + Coenzyme A [cytosol] + H+ [periplasm] + Isobutyrate [periplasm] => AMP [cytosol] + H+ [cytosol] + Diphosphate [cytosol] + Isobutyryl-CoA [cytosol] | several | - | WP_035691131.1 | -
FACOAL40t2pp: Fatty-acid--CoA ligase (butanoate transport via vectoral Co-A coupling) | ATP [cytosol] + Coenzyme A [cytosol] + Butyrate (n-C4:0) [periplasm] + H+ [periplasm] => AMP [cytosol] + Butanoyl-CoA [cytosol] + H+ [cytosol] + Diphosphate [cytosol] | several | - | WP_035691131.1 | -
FACOAL50It2pp: Fatty-acid--CoA ligase (isovalerate transport via vectoral Co-A coupling) | ATP [cytosol] + Coenzyme A [cytosol] + H+ [periplasm] + 3-Methylbutanoic acid [periplasm] => AMP [cytosol] + H+ [cytosol] + Diphosphate [cytosol] + Isovaleryl-CoA [cytosol] | several | - | WP_035691131.1 | -
FERtpp: Ferulate transport via diffusion   periplasm | Ferulate [periplasm] <=> Ferulate [cytosol] | several | - | - | -
FOAMtrpp: Formamide transport | Formamide [cytosol] <=> Formamide [periplasm] | several | - | - | -
FRUptspp: D-fructose transport via PEP:Pyr PTS (periplasm) | Phosphoenolpyruvate [cytosol] + D-Fructose [periplasm] => D-Fructose 1-phosphate [cytosol] + Pyruvate [cytosol] | several | - | WP_029007023.1 and WP_029009870.1 and WP_029010704.1 | -
G3PCabcpp: Sn-glycerol-3-phosphocholine transport via ABC system (periplasm) | ATP [cytosol] + H2O [cytosol] + Sn-Glycero-3-phosphocholine [periplasm] => ADP [cytosol] + Sn-Glycero-3-phosphocholine [cytosol] + H+ [cytosol] + Phosphate [cytosol] | several | - | (WP_029009152.1 and WP_029009153.1 and WP_029009154.1 and WP_084536678.1) or (WP_029009152.1 and WP_029009153.1 and WP_029009330.1 and WP_084536678.1) | -
G3PEabcpp: Sn-glycerol-3-phosphoethanolamine transport via ABC system (periplasm) | ATP [cytosol] + H2O [cytosol] + Sn-Glycero-3-phosphoethanolamine [periplasm] => ADP [cytosol] + Sn-Glycero-3-phosphoethanolamine [cytosol] + H+ [cytosol] + Phosphate [cytosol] | several | - | (WP_029009152.1 and WP_029009153.1 and WP_029009154.1 and WP_084536678.1) or (WP_029009152.1 and WP_029009153.1 and WP_029009330.1 and WP_084536678.1) | -
G3PGabcpp: Sn-glycerol-3-phosphoglycerol transport via ABC system (periplasm) | ATP [cytosol] + H2O [cytosol] + Glycerophosphoglycerol [periplasm] => ADP [cytosol] + Glycerophosphoglycerol [cytosol] + H+ [cytosol] + Phosphate [cytosol] | several | - | (WP_029009152.1 and WP_029009153.1 and WP_029009154.1 and WP_084536678.1) or (WP_029009152.1 and WP_029009153.1 and WP_029009330.1 and WP_084536678.1) | -
G3PIabcpp: Sn-glycerol-3-phosphoethanolamine transport via ABC system (periplasm) | ATP [cytosol] + H2O [cytosol] + Sn-Glycero-3-phospho-1-inositol [periplasm] => ADP [cytosol] + Sn-Glycero-3-phospho-1-inositol [cytosol] + H+ [cytosol] + Phosphate [cytosol] | several | - | (WP_029009152.1 and WP_029009153.1 and WP_029009154.1 and WP_084536678.1) or (WP_029009152.1 and WP_029009153.1 and WP_029009330.1 and WP_084536678.1) | -
G3PSabcpp: Sn-glycerol-3-phosphoserine transport via ABC system (periplasm) | ATP [cytosol] + H2O [cytosol] + Glycerophosphoserine [periplasm] => ADP [cytosol] + Glycerophosphoserine [cytosol] + H+ [cytosol] + Phosphate [cytosol] | several | - | (WP_029009152.1 and WP_029009153.1 and WP_029009154.1 and WP_084536678.1) or (WP_029009152.1 and WP_029009153.1 and WP_029009330.1 and WP_084536678.1) | -
GALabcpp: D-galactose transport via ABC system (periplasm) | ATP [cytosol] + H2O [cytosol] + D-Galactose [periplasm] => ADP [cytosol] + D-Galactose [cytosol] + H+ [cytosol] + Phosphate [cytosol] | several | 3.6.3.17 | (WP_029008897.1 and WP_029009089.1 and WP_029009090.1) or (WP_029009089.1 and WP_029009090.1 and WP_051340866.1 and WP_084536664.1) | -
GALURt2rpp: D-galacturonate transport via proton symport, reversible (periplasm) | D-Galacturonate [periplasm] + H+ [periplasm] <=> D-Galacturonate [cytosol] + H+ [cytosol] | several | - | WP_035693296.1 | -
GLCabcpp: D-glucose transport via ABC system (periplasm) | ATP [cytosol] + H2O [cytosol] + D-Glucose [periplasm] => ADP [cytosol] + D-Glucose [cytosol] + H+ [cytosol] + Phosphate [cytosol] | several | 3.6.3.17 | WP_029010507.1 and WP_029010508.1 and WP_029010510.1 and WP_084536899.1 | -
GLCURt2rpp: D-glucuronate transport via proton symport, reversible (periplasm) | D-Glucuronate [periplasm] + H+ [periplasm] <=> D-Glucuronate [cytosol] + H+ [cytosol] | several | - | WP_035693296.1 | -
GLUabcpp: L-glutamate transport via ABC system (periplasm) | ATP [cytosol] + H2O [cytosol] + L-Glutamate [periplasm] => ADP [cytosol] + L-Glutamate [cytosol] + H+ [cytosol] + Phosphate [cytosol] | several | 3.6.3.21 | WP_029006758.1 and WP_029006759.1 and WP_029006760.1 and WP_029006761.1 | -
GLYBabcpp: Glycine betaine transport via ABC system (periplasm) | ATP [cytosol] + H2O [cytosol] + Glycine betaine [periplasm] => ADP [cytosol] + Glycine betaine [cytosol] + H+ [cytosol] + Phosphate [cytosol] | several | - | WP_029006990.1 and WP_029006991.1 and WP_035690665.1 | -
GLYC2Pabcpp: Sn-Glycerol 2-phosphate transport via ABC system (periplasm) | ATP [cytosol] + H2O [cytosol] + Glycerol 2-phosphate [periplasm] => ADP [cytosol] + Glycerol 2-phosphate [cytosol] + H+ [cytosol] + Phosphate [cytosol] | several | - | (WP_029009152.1 and WP_029009153.1 and WP_029009154.1 and WP_084536678.1) or (WP_029009152.1 and WP_029009153.1 and WP_029009330.1 and WP_084536678.1) | -
GLYC3Pabcpp: Sn-Glycerol 3-phosphate transport via ABC system (periplasm) | ATP [cytosol] + H2O [cytosol] + Glycerol 3-phosphate [periplasm] => ADP [cytosol] + Glycerol 3-phosphate [cytosol] + H+ [cytosol] + Phosphate [cytosol] | several | 3.6.3.20 | (WP_029009152.1 and WP_029009153.1 and WP_029009154.1 and WP_084536678.1) or (WP_029009152.1 and WP_029009153.1 and WP_029009330.1 and WP_084536678.1) | -
GLYCLTt2rpp: Glycolate transport via proton symport, reversible (periplasm) | Glycolate [periplasm] + H+ [periplasm] <=> Glycolate [cytosol] + H+ [cytosol] | several | - | WP_029008211.1 | -
GLYCLTt4pp: Glycolate transport via sodium symport (periplasm) | Glycolate [periplasm] + Sodium [periplasm] => Glycolate [cytosol] + Sodium [cytosol] | several | - | WP_029009174.1 | -
GLYCtpp: Glycerol transport via channel (periplasm) | Glycerol [cytosol] <=> Glycerol [periplasm] | several | - | none (spontaneous) | -
GUAt2pp: Guanine transport in via proton symport (periplasm) | Guanine [periplasm] + H+ [periplasm] => Guanine [cytosol] + H+ [cytosol] | several | - | WP_029010496.1 | -
GUAtpp: Guanine transport via diffusion (periplasm) | Guanine [periplasm] <=> Guanine [cytosol] | several | - | WP_035691467.1 | -
H2CO3_NAt_syn: Bicarbonate transport (Na/HCO3 cotransport periplasme) | Sodium [periplasm] + Bicarbonate [periplasm] => Bicarbonate [cytosol] + Sodium [cytosol] | several | - | WP_029010532.1 | -
H2Otpp: H2O transport via diffusion (periplasm) | H2O [periplasm] <=> H2O [cytosol] | several | - | none (spontaneous) | -
H2tpp: Hydrogen transport diffusion (periplasm) | H2 [periplasm] <=> H2 [cytosol] | several | - | none (spontaneous) | -
HISabcpp: L-histidine transport via ABC system (periplasm) | ATP [cytosol] + H2O [cytosol] + L-Histidine [periplasm] => ADP [cytosol] + H+ [cytosol] + L-Histidine [cytosol] + Phosphate [cytosol] | several | 3.6.3.21 | (WP_029009616.1 and WP_084536793.1) or (WP_029006758.1 and WP_029006759.1 and WP_029006760.1 and WP_029006761.1) | -
ICITt_kt: ICITt kt | H+ [periplasm] + Isocitrate [periplasm] <=> H+ [cytosol] + Isocitrate [cytosol] | several | - | WP_029009484.1 | -
ILEabcpp: L-isoleucine transport via ABC system (periplasm) | ATP [cytosol] + H2O [cytosol] + L-Isoleucine [periplasm] => ADP [cytosol] + H+ [cytosol] + L-Isoleucine [cytosol] + Phosphate [cytosol] | several | - | (WP_029006758.1 and WP_029006759.1 and WP_029006760.1 and WP_029006761.1) or (WP_029008534.1 and WP_029008535.1 and WP_029008536.1 and WP_029008537.1 and WP_029009410.1) or (WP_029008534.1 and WP_029008536.1 and WP_029008537.1 and WP_029008539.1 and WP_029008695.1) or (WP_029008534.1 and WP_029008536.1 and WP_029008537.1 and WP_029008695.1 and WP_051340755.1) or (WP_029008534.1 and WP_029008536.1 and WP_029008695.1 and WP_029011354.1 and WP_051340755.1) or (WP_029009008.1 and WP_029009010.1 and WP_029009011.1 and WP_051340859.1 and WP_084536668.1) | -
K2L4Aabcpp: KDO(2)-lipid IV A transport via ABC system (periplasm) | ATP [cytosol] + H2O [cytosol] + KDO(2)-lipid IV(A) [cytosol] => ADP [cytosol] + H+ [cytosol] + Phosphate [cytosol] + KDO(2)-lipid IV(A) [periplasm] | several | - | WP_029010152.1 or WP_084536392.1 | -
LEUabcpp: L-leucine transport via ABC system (periplasm) | ATP [cytosol] + H2O [cytosol] + L-Leucine [periplasm] => ADP [cytosol] + H+ [cytosol] + L-Leucine [cytosol] + Phosphate [cytosol] | several | - | (WP_029006758.1 and WP_029006759.1 and WP_029006760.1 and WP_029006761.1) or (WP_029008534.1 and WP_029008536.1 and WP_029008695.1 and WP_029009008.1) or (WP_029008534.1 and WP_029008535.1 and WP_029008536.1 and WP_029008537.1 and WP_029009410.1) or (WP_029008534.1 and WP_029008536.1 and WP_029008537.1 and WP_029008539.1 and WP_029008695.1) or (WP_029008534.1 and WP_029008536.1 and WP_029008537.1 and WP_029008695.1 and WP_029009899.1) or (WP_029008534.1 and WP_029008536.1 and WP_029008537.1 and WP_029008695.1 and WP_051340755.1) or (WP_029008534.1 and WP_029008536.1 and WP_029008695.1 and WP_029009899.1 and WP_029011354.1) or (WP_029008534.1 and WP_029008536.1 and WP_029008695.1 and WP_029011354.1 and WP_051340755.1) or (WP_029009008.1 and WP_029009010.1 and WP_029009011.1 and WP_051340859.1 and WP_084536668.1) | -
MEOHtrpp: Methanol reversible transport via diffusion (periplasm) | Methanol [periplasm] <=> Methanol [cytosol] | several | - | none (spontaneous) | -
METabcpp: L-methionine transport via ABC system (periplasm) | ATP [cytosol] + H2O [cytosol] + L-Methionine [periplasm] => ADP [cytosol] + H+ [cytosol] + L-Methionine [cytosol] + Phosphate [cytosol] | several | - | (WP_029008019.1 and WP_029008715.1) or (WP_029006758.1 and WP_029006759.1 and WP_029006760.1 and WP_029006761.1) | -
MSO3abcpp: Methanesulfonate transport via ABC system (periplasm) | ATP [cytosol] + H2O [cytosol] + Methanesulfonate [periplasm] => ADP [cytosol] + H+ [cytosol] + Methanesulfonate [cytosol] + Phosphate [cytosol] | several | - | WP_035691074.1 and WP_051340706.1 and WP_084536483.1 | -
NO3abcpp: Nitrate transport via ABC system (periplasm) | ATP [cytosol] + H2O [cytosol] + Nitrate [periplasm] => ADP [cytosol] + H+ [cytosol] + Nitrate [cytosol] + Phosphate [cytosol] | several | 3.6.3.26 | WP_029010539.1 and WP_029010541.1 | -
OAAt2_2pp: Oxaloacetate transport via proton symport 2 H  periplasm | 2 H+ [periplasm] + Oxaloacetate [periplasm] => 2 H+ [cytosol] + Oxaloacetate [cytosol] | several | - | - | -
ORNabcpp: Ornithine transport via ABC system (periplasm) | ATP [cytosol] + H2O [cytosol] + Ornithine [periplasm] => ADP [cytosol] + H+ [cytosol] + Ornithine [cytosol] + Phosphate [cytosol] | several | 3.6.3.21 | WP_029006955.1 and WP_029010343.1 and WP_029010344.1 and WP_035693548.1 | -
PA120abcpp: Phosphatidate transport via ABC system (n-C12:0, periplasm) | ATP [cytosol] + H2O [cytosol] + 1,2-didodecanoyl-sn-glycerol 3-phosphate [cytosol] => ADP [cytosol] + H+ [cytosol] + Phosphate [cytosol] + 1,2-didodecanoyl-sn-glycerol 3-phosphate [periplasm] | several | - | WP_029010152.1 or WP_084536392.1 | -
PA140abcpp: Phosphatidate transport via ABC system (n-C14:0, periplasm) | ATP [cytosol] + H2O [cytosol] + 1,2-ditetradecanoyl-sn-glycerol 3-phosphate [cytosol] => ADP [cytosol] + H+ [cytosol] + Phosphate [cytosol] + 1,2-ditetradecanoyl-sn-glycerol 3-phosphate [periplasm] | several | - | WP_029010152.1 or WP_084536392.1 | -
PA141abcpp: Phosphatidate transport via ABC system (n-C14:1, periplasm) | ATP [cytosol] + H2O [cytosol] + 1,2-ditetradec-7-enoyl-sn-glycerol 3-phosphate [cytosol] => ADP [cytosol] + H+ [cytosol] + Phosphate [cytosol] + 1,2-ditetradec-7-enoyl-sn-glycerol 3-phosphate [periplasm] | several | - | WP_029010152.1 or WP_084536392.1 | -
PA160abcpp: Phosphatidate transport via ABC system (n-C16:0, periplasm) | ATP [cytosol] + H2O [cytosol] + 1,2-dihexadecanoyl-sn-glycerol 3-phosphate [cytosol] => ADP [cytosol] + H+ [cytosol] + Phosphate [cytosol] + 1,2-dihexadecanoyl-sn-glycerol 3-phosphate [periplasm] | several | - | WP_029010152.1 or WP_084536392.1 | -
PA161abcpp: Phosphatidate transport via ABC system (n-C16:1, periplasm) | ATP [cytosol] + H2O [cytosol] + 1,2-dihexadec-9-enoyl-sn-glycerol 3-phosphate [cytosol] => ADP [cytosol] + H+ [cytosol] + Phosphate [cytosol] + 1,2-dihexadec-9-enoyl-sn-glycerol 3-phosphate [periplasm] | several | - | WP_029010152.1 or WP_084536392.1 | -
PA180abcpp: Phosphatidate transport via ABC system (n-C18:0, periplasm) | ATP [cytosol] + H2O [cytosol] + 1,2-dioctadecanoyl-sn-glycerol 3-phosphate [cytosol] => ADP [cytosol] + H+ [cytosol] + Phosphate [cytosol] + 1,2-dioctadecanoyl-sn-glycerol 3-phosphate [periplasm] | several | - | WP_029010152.1 or WP_084536392.1 | -
PA181abcpp: Phosphatidate transport via ABC system (n-C18:1, periplasm) | ATP [cytosol] + H2O [cytosol] + 1,2-dioctadec-11-enoyl-sn-glycerol 3-phosphate [cytosol] => ADP [cytosol] + H+ [cytosol] + Phosphate [cytosol] + 1,2-dioctadec-11-enoyl-sn-glycerol 3-phosphate [periplasm] | several | - | WP_029010152.1 or WP_084536392.1 | -
PACt3: Phenylacetic acid transport via sodium symport MSF | Sodium [periplasm] + Phenylacetic acid [periplasm] <=> Sodium [cytosol] + Phenylacetic acid [cytosol] | several | - | WP_029009174.1 | -
PE120abcpp: Phosphatidylethanolamine transport via ABC system (n-C12:0, periplasm) | ATP [cytosol] + H2O [cytosol] + Phosphatidylethanolamine (didodecanoyl, n-C12:0) [cytosol] => ADP [cytosol] + H+ [cytosol] + Phosphate [cytosol] + Phosphatidylethanolamine (didodecanoyl, n-C12:0) [periplasm] | several | - | WP_029010152.1 or WP_084536392.1 | -
PE140abcpp: Phosphatidylethanolamine transport via ABC system (n-C14:0, periplasm) | ATP [cytosol] + H2O [cytosol] + Phosphatidylethanolamine (ditetradecanoyl, n-C14:0) [cytosol] => ADP [cytosol] + H+ [cytosol] + Phosphate [cytosol] + Phosphatidylethanolamine (ditetradecanoyl, n-C14:0) [periplasm] | several | - | WP_029010152.1 or WP_084536392.1 | -
PE141abcpp: Phosphatidylethanolamine transport via ABC system (n-C14:1, periplasm) | ATP [cytosol] + H2O [cytosol] + Phosphatidylethanolamine (ditetradec-7-enoyl, n-C14:1) [cytosol] => ADP [cytosol] + H+ [cytosol] + Phosphate [cytosol] + Phosphatidylethanolamine (ditetradec-7-enoyl, n-C14:1) [periplasm] | several | - | WP_029010152.1 or WP_084536392.1 | -
PE160abcpp: Phosphatidylethanolamine transport via ABC system (n-C16:0, periplasm) | ATP [cytosol] + H2O [cytosol] + Phosphatidylethanolamine (dihexadecanoyl, n-C16:0) [cytosol] => ADP [cytosol] + H+ [cytosol] + Phosphate [cytosol] + Phosphatidylethanolamine (dihexadecanoyl, n-C16:0) [periplasm] | several | - | WP_029010152.1 or WP_084536392.1 | -
PE161abcpp: Phosphatidylethanolamine transport via ABC system (n-C16:1, periplasm) | ATP [cytosol] + H2O [cytosol] + Phosphatidylethanolamine (dihexadec-9enoyl, n-C16:1) [cytosol] => ADP [cytosol] + H+ [cytosol] + Phosphate [cytosol] + Phosphatidylethanolamine (dihexadec-9enoyl, n-C16:1) [periplasm] | several | - | WP_029010152.1 or WP_084536392.1 | -
PE180abcpp: Phosphatidylethanolamine transport via ABC system (n-C18:0, periplasm) | ATP [cytosol] + H2O [cytosol] + Phosphatidylethanolamine (dioctadecanoyl, n-C18:0) [cytosol] => ADP [cytosol] + H+ [cytosol] + Phosphate [cytosol] + Phosphatidylethanolamine (dioctadecanoyl, n-C18:0) [periplasm] | several | - | WP_029010152.1 or WP_084536392.1 | -
PE181abcpp: Phosphatidylethanolamine transport via ABC system (n-C18:1, periplasm) | ATP [cytosol] + H2O [cytosol] + Phosphatidylethanolamine (dioctadec-11-enoyl, n-C18:1) [cytosol] => ADP [cytosol] + H+ [cytosol] + Phosphate [cytosol] + Phosphatidylethanolamine (dioctadec-11-enoyl, n-C18:1) [periplasm] | several | - | WP_029010152.1 or WP_084536392.1 | -
PG120abcpp: Phosphatidylglycerol transport via ABC system (n-C12:0, periplasm) | ATP [cytosol] + H2O [cytosol] + Phosphatidylglycerol (didodecanoyl, n-C12:0) [cytosol] => ADP [cytosol] + H+ [cytosol] + Phosphate [cytosol] + Phosphatidylglycerol (didodecanoyl, n-C12:0) [periplasm] | several | - | WP_029010152.1 or WP_084536392.1 | -
PG140abcpp: Phosphatidylglycerol transport via ABC system (n-C14:0, periplasm) | ATP [cytosol] + H2O [cytosol] + Phosphatidylglycerol (ditetradecanoyl, n-C14:0) [cytosol] => ADP [cytosol] + H+ [cytosol] + Phosphate [cytosol] + Phosphatidylglycerol (ditetradecanoyl, n-C14:0) [periplasm] | several | - | WP_029010152.1 or WP_084536392.1 | -
PG141abcpp: Phosphatidylglycerol transport via ABC system (n-C14:1, periplasm) | ATP [cytosol] + H2O [cytosol] + Phosphatidylglycerol (ditetradec-7-enoyl, n-C14:1) [cytosol] => ADP [cytosol] + H+ [cytosol] + Phosphate [cytosol] + Phosphatidylglycerol (ditetradec-7-enoyl, n-C14:1) [periplasm] | several | - | WP_029010152.1 or WP_084536392.1 | -
PG160abcpp: Phosphatidylglycerol transport via ABC system (n-C16:0, periplasm) | ATP [cytosol] + H2O [cytosol] + Phosphatidylglycerol (dihexadecanoyl, n-C16:0) [cytosol] => ADP [cytosol] + H+ [cytosol] + Phosphate [cytosol] + Phosphatidylglycerol (dihexadecanoyl, n-C16:0) [periplasm] | several | - | WP_029010152.1 or WP_084536392.1 | -
PG161abcpp: Phosphatidylglycerol transport via ABC system (n-C16:1, periplasm) | ATP [cytosol] + H2O [cytosol] + Phosphatidylglycerol (dihexadec-9-enoyl, n-C16:1) [cytosol] => ADP [cytosol] + H+ [cytosol] + Phosphate [cytosol] + Phosphatidylglycerol (dihexadec-9-enoyl, n-C16:1) [periplasm] | several | - | WP_029010152.1 or WP_084536392.1 | -
PG180abcpp: Phosphatidylglycerol transport via ABC system (n-C18:0, periplasm) | ATP [cytosol] + H2O [cytosol] + Phosphatidylglycerol (dioctadecanoyl, n-C18:0) [cytosol] => ADP [cytosol] + H+ [cytosol] + Phosphate [cytosol] + Phosphatidylglycerol (dioctadecanoyl, n-C18:0) [periplasm] | several | - | WP_029010152.1 or WP_084536392.1 | -
PG181abcpp: Phosphatidylglycerol transport via ABC system (n-C18:1, periplasm) | ATP [cytosol] + H2O [cytosol] + Phosphatidylglycerol (dioctadec-11-enoyl, n-C18:1) [cytosol] => ADP [cytosol] + H+ [cytosol] + Phosphate [cytosol] + Phosphatidylglycerol (dioctadec-11-enoyl, n-C18:1) [periplasm] | several | - | WP_029010152.1 or WP_084536392.1 | -
PGP120abcpp: Phosphatidylglycerophosphate transport via ABC system (n-C12:0, periplasm) | ATP [cytosol] + H2O [cytosol] + Phosphatidylglycerophosphate (didodecanoyl, n-C12:0) [cytosol] => ADP [cytosol] + H+ [cytosol] + Phosphate [cytosol] + Phosphatidylglycerophosphate (didodecanoyl, n-C12:0) [periplasm] | several | - | WP_029010152.1 or WP_084536392.1 | -
PGP140abcpp: Phosphatidylglycerophosphate transport via ABC system (n-C14:0, periplasm) | ATP [cytosol] + H2O [cytosol] + Phosphatidylglycerophosphate (ditetradecanoyl, n-C14:0) [cytosol] => ADP [cytosol] + H+ [cytosol] + Phosphate [cytosol] + Phosphatidylglycerophosphate (ditetradecanoyl, n-C14:0) [periplasm] | several | - | WP_029010152.1 or WP_084536392.1 | -
PGP141abcpp: Phosphatidylglycerophosphate transport via ABC system (n-C14:1, periplasm) | ATP [cytosol] + H2O [cytosol] + Phosphatidylglycerophosphate (ditetradec-7-enoyl, n-C14:1) [cytosol] => ADP [cytosol] + H+ [cytosol] + Phosphate [cytosol] + Phosphatidylglycerophosphate (ditetradec-7-enoyl, n-C14:1) [periplasm] | several | - | WP_029010152.1 or WP_084536392.1 | -
PGP160abcpp: Phosphatidylglycerophosphate transport via ABC system (n-C16:0, periplasm) | ATP [cytosol] + H2O [cytosol] + Phosphatidylglycerophosphate (dihexadecanoyl, n-C16:0) [cytosol] => ADP [cytosol] + H+ [cytosol] + Phosphate [cytosol] + Phosphatidylglycerophosphate (dihexadecanoyl, n-C16:0) [periplasm] | several | - | WP_029010152.1 or WP_084536392.1 | -
PGP161abcpp: Phosphatidylglycerophosphate transport via ABC system (n-C16:1, periplasm) | ATP [cytosol] + H2O [cytosol] + Phosphatidylglycerophosphate (dihexadec-9-enoyl, n-C16:1) [cytosol] => ADP [cytosol] + H+ [cytosol] + Phosphate [cytosol] + Phosphatidylglycerophosphate (dihexadec-9-enoyl, n-C16:1) [periplasm] | several | - | WP_029010152.1 or WP_084536392.1 | -
PGP180abcpp: Phosphatidylglycerophosphate transport via ABC system (n-C18:0, periplasm) | ATP [cytosol] + H2O [cytosol] + Phosphatidylglycerophosphate (dioctadecanoyl, n-C18:0) [cytosol] => ADP [cytosol] + H+ [cytosol] + Phosphate [cytosol] + Phosphatidylglycerophosphate (dioctadecanoyl, n-C18:0) [periplasm] | several | - | WP_029010152.1 or WP_084536392.1 | -
PGP181abcpp: Phosphatidylglycerophosphate transport via ABC system (n-C18:1, periplasm) | ATP [cytosol] + H2O [cytosol] + Phosphatidylglycerophosphate (dioctadec-11-enoyl, n-C18:1) [cytosol] => ADP [cytosol] + H+ [cytosol] + Phosphate [cytosol] + Phosphatidylglycerophosphate (dioctadec-11-enoyl, n-C18:1) [periplasm] | several | - | WP_029010152.1 or WP_084536392.1 | -
PPA_1pp: Inorganic diphosphatase (one proton translocation) (periplasm) | H2O [cytosol] + Diphosphate [cytosol] => 2 Phosphate [cytosol] + H+ [periplasm] | several | 3.6.1.1 | WP_029011189.1 | -
PPAt2pp: H+/Propionate symporter (periplasm) | H+ [periplasm] + Propionate (n-C3:0) [periplasm] => H+ [cytosol] + Propionate (n-C3:0) [cytosol] | several | - | WP_029009889.1 | -
PPAt4pp: Na+/Propionate symporter (periplasm) | Sodium [periplasm] + Propionate (n-C3:0) [periplasm] => Sodium [cytosol] + Propionate (n-C3:0) [cytosol] | several | - | WP_029009889.1 | -
PROabcpp: L-proline transport via ABC system (periplasm) | ATP [cytosol] + H2O [cytosol] + L-Proline [periplasm] => ADP [cytosol] + H+ [cytosol] + Phosphate [cytosol] + L-Proline [cytosol] | several | - | (WP_029006990.1 and WP_029006991.1 and WP_035690665.1) or (WP_029006758.1 and WP_029006759.1 and WP_029006760.1 and WP_029006761.1) | -
PROGLYabcpp: L-Prolinylglycine (Pro-Gly) transport via ABC system (periplasm) | ATP [cytosol] + H2O [cytosol] + L-Prolinylglycine [periplasm] => ADP [cytosol] + H+ [cytosol] + Phosphate [cytosol] + L-Prolinylglycine [cytosol] | several | - | WP_029007604.1 and WP_029007605.1 and WP_029007607.1 and WP_029007608.1 and WP_051340471.1 | -
PTRCabcpp: Putrescine transport via ABC system (periplasm) | ATP [cytosol] + H2O [cytosol] + Putrescine [periplasm] => ADP [cytosol] + H+ [cytosol] + Phosphate [cytosol] + Putrescine [cytosol] | several | 3.6.3.31 | WP_029009910.1 or (WP_029007468.1 and WP_029007469.1 and WP_029007471.1 and WP_084536447.1) or (WP_029007469.1 and WP_029007471.1 and WP_029010651.1 and WP_084536447.1) or (WP_029008707.1 and WP_029010739.1 and WP_051341627.1 and WP_084536592.1) or (WP_029009907.1 and WP_029009908.1 and WP_029009909.1 and WP_029009910.1) | -
P_XYLtpp: P XYLtpp | P-methyltoluene [periplasm] <=> P-methyltoluene [cytosol] | several | - | - | -
PYRt4pp: Pyruvate transport via sodium symport | Sodium [periplasm] + Pyruvate [periplasm] => Sodium [cytosol] + Pyruvate [cytosol] | several | - | WP_029009889.1 | -
RIBabcpp: D-ribose transport via ABC system (periplasm) | ATP [cytosol] + H2O [cytosol] + D-Ribose [periplasm] => ADP [cytosol] + H+ [cytosol] + Phosphate [cytosol] + D-Ribose [cytosol] | several | 3.6.3.17 | WP_029009265.1 or (WP_029008897.1 and WP_029009089.1 and WP_029009090.1) or (WP_029009089.1 and WP_029009090.1 and WP_084536664.1) or (WP_029008382.1 and WP_029008384.1 and WP_029008385.1 and WP_051340672.1) or (WP_029009089.1 and WP_029009090.1 and WP_051340866.1 and WP_084536664.1) | -
SALCHS4abcpp: Salmochelin S4 transport via ABC system periplasm | ATP [cytosol] + H2O [cytosol] + Salmochelin-S4 [cytosol] => ADP [cytosol] + H+ [cytosol] + Phosphate [cytosol] + Salmochelin-S4 [periplasm] | several | - | WP_029008119.1 or WP_084536558.1 | -
SALCptspp: Salicin transport via PEPPyr  periplasm | Phosphoenolpyruvate [cytosol] + Salicin [periplasm] => Pyruvate [cytosol] + Salicin 6-phosphate [cytosol] | several | - | - | -
SO3abcpp: Sulfite transport via ABC system (periplasm) | ATP [cytosol] + H2O [cytosol] + Sulfite [periplasm] => ADP [cytosol] + H+ [cytosol] + Phosphate [cytosol] + Sulfite [cytosol] | several | - | WP_029008660.1 and WP_029008661.1 and WP_029008662.1 and WP_029010536.1 | -
TARTRDtpp: D Tartrate facilitated transport periplasm | D-tartrate [periplasm] <=> D-tartrate [cytosol] | several | - | - | -
TAURabcpp: Taurine transport via ABC system (periplasm) | ATP [cytosol] + H2O [cytosol] + Taurine [periplasm] => ADP [cytosol] + H+ [cytosol] + Phosphate [cytosol] + Taurine [cytosol] | several | 3.6.3.36 | (WP_035691074.1 and WP_051340706.1 and WP_084536483.1) or (WP_035692502.1 and WP_051340598.1 and WP_084536748.1) | -
THRabcpp: L-threonine transport via ABC system (periplasm) | ATP [cytosol] + H2O [cytosol] + L-Threonine [periplasm] => ADP [cytosol] + H+ [cytosol] + Phosphate [cytosol] + L-Threonine [cytosol] | several | - | (WP_029008534.1 and WP_029008535.1 and WP_029008536.1 and WP_029008537.1 and WP_029009410.1) or (WP_029008534.1 and WP_029008536.1 and WP_029008537.1 and WP_029008695.1 and WP_051340755.1) or (WP_029008534.1 and WP_029008536.1 and WP_029008695.1 and WP_029011354.1 and WP_051340755.1) | -
TYRt2rpp: L-tyrosine reversible transport via proton symport (periplasm) | H+ [periplasm] + L-Tyrosine [periplasm] <=> H+ [cytosol] + L-Tyrosine [cytosol] | several | - | WP_051340457.1 | -
UHBZ1t_pp: UHBZ1t LPAREN pp RPAREN | H+ [periplasm] + 4-Hydroxybenzoate [periplasm] <=> 4-Hydroxybenzoate [cytosol] + H+ [cytosol] | several | - | - | -
VALabcpp: L-valine transport via ABC system (periplasm) | ATP [cytosol] + H2O [cytosol] + L-Valine [periplasm] => ADP [cytosol] + H+ [cytosol] + Phosphate [cytosol] + L-Valine [cytosol] | several | - | (WP_029006758.1 and WP_029006759.1 and WP_029006760.1 and WP_029006761.1) or (WP_029008534.1 and WP_029008535.1 and WP_029008536.1 and WP_029008537.1 and WP_029009410.1) or (WP_029008534.1 and WP_029008536.1 and WP_029008537.1 and WP_029008539.1 and WP_029008695.1) or (WP_029008534.1 and WP_029008536.1 and WP_029008537.1 and WP_029008695.1 and WP_051340755.1) or (WP_029008534.1 and WP_029008536.1 and WP_029008695.1 and WP_029011354.1 and WP_051340755.1) or (WP_029009008.1 and WP_029009010.1 and WP_029009011.1 and WP_051340859.1 and WP_084536668.1) | -
VANKpp: Vanillateproton symport transport | H+ [periplasm] + Vanillate [periplasm] <=> H+ [cytosol] + Vanillate [cytosol] | several | - | WP_029006867.1 | -
VNLNpp: Vanillinproton symport transport | H+ [periplasm] + Vanillin [periplasm] <=> H+ [cytosol] + Vanillin [cytosol] | several | - | WP_029006867.1 | -
XANt2pp: Xanthine transport in via proton symport (periplasm) | H+ [periplasm] + Xanthine [periplasm] => H+ [cytosol] + Xanthine [cytosol] | several | - | WP_029010496.1 or WP_035691467.1 | -
XANtpp: Xanthine reversible transport (periplasm) | Xanthine [periplasm] <=> Xanthine [cytosol] | several | - | - | -
ARGabcpp: L-arginine transport via ABC system (periplasm) | ATP [cytosol] + H2O [cytosol] + L-Arginine [periplasm] => ADP [cytosol] + L-Arginine [cytosol] + H+ [cytosol] + Phosphate [cytosol] | several | 3.6.3.21 | (WP_029009616.1 and WP_084536793.1) or (WP_029006758.1 and WP_029006759.1 and WP_029006760.1 and WP_029006761.1) or (WP_029006955.1 and WP_029010343.1 and WP_029010344.1 and WP_035693548.1) | -
ARGt3pp: L-arginine transport out via proton antiport (cytoplasm to periplasm) | L-Arginine [cytosol] + H+ [periplasm] => H+ [cytosol] + L-Arginine [periplasm] | several | - | WP_035694104.1 | -
ASO4rt2rpp: Arsenate reversible transport via symport (periplasm) | H+ [periplasm] + Arsenate [periplasm] <=> Arsenate [cytosol] + H+ [cytosol] | several | - | - | -
ASO4t4pp: Arsenate transporter via sodium antiport (periplasm) | Arsenate [cytosol] + Sodium [periplasm] => Sodium [cytosol] + Arsenate [periplasm] | several | - | WP_029010070.1 | -
CITt3pp: Citrate transport out via proton antiport (periplasm) | Citrate [cytosol] + H+ [periplasm] => H+ [cytosol] + Citrate [periplasm] | several | - | - | -
CITt_kt: CITt kt | Citrate [periplasm] + H+ [periplasm] => Citrate [cytosol] + H+ [cytosol] | several | - | WP_029009484.1 | -
CRO4abcpp: Chromate transport via ABC system (periplasm) | ATP [cytosol] + H2O [cytosol] + Chromate [periplasm] => ADP [cytosol] + H+ [cytosol] + Phosphate [cytosol] + Chromate [cytosol] | several | - | WP_029008660.1 and WP_029008661.1 and WP_029008662.1 and WP_029010536.1 | -
CRO4t3pp: Chromate transport out via proton antiport (cytoplasm to periplasm) | H+ [periplasm] + Chromate [cytosol] => H+ [cytosol] + Chromate [periplasm] | several | - | WP_029008664.1 and WP_051340353.1 | -
CYSabcpp: L-cysteine uptake via ABC system (periplasm) | ATP [cytosol] + H2O [cytosol] + L-Cysteine [periplasm] => ADP [cytosol] + L-Cysteine [cytosol] + H+ [cytosol] + Phosphate [cytosol] | several | 3.6.3.21 | WP_029007357.1 and WP_029007358.1 and WP_029009773.1 | -
CYStpp: L-cysteine export via facilitated transport | L-Cysteine [cytosol] => L-Cysteine [periplasm] | several | - | WP_084536343.1 | -
FORt2pp: Formate transport via proton symport (uptake only, periplasm) | Formate [periplasm] + H+ [periplasm] => Formate [cytosol] + H+ [cytosol] | several | - | WP_084536851.1 | -
FORtppi: Formate transport via diffusion (cytoplasm to periplasm) | Formate [cytosol] => Formate [periplasm] | several | - | WP_084536851.1 | -
GTHRDabc2pp: Glutathione export via ABC system (cytoplasm to periplasm) | ATP [cytosol] + Reduced glutathione [cytosol] + H2O [cytosol] => ADP [cytosol] + H+ [cytosol] + Phosphate [cytosol] + Reduced glutathione [periplasm] | several | - | WP_051340893.1 | -
GTHRDabcpp: Reduced glutathione via ABC system (periplasm) | ATP [cytosol] + H2O [cytosol] + Reduced glutathione [periplasm] => ADP [cytosol] + Reduced glutathione [cytosol] + H+ [cytosol] + Phosphate [cytosol] | several | - | (WP_029007505.1 and WP_029007506.1 and WP_029008614.1 and WP_035693743.1) or (WP_029007505.1 and WP_029007506.1 and WP_029010785.1 and WP_035691503.1) | -
LYSabcpp: L-lysine transport via ABC system (periplasm) | ATP [cytosol] + H2O [cytosol] + L-Lysine [periplasm] => ADP [cytosol] + H+ [cytosol] + L-Lysine [cytosol] + Phosphate [cytosol] | several | 3.6.3.21 | (WP_029009616.1 and WP_084536793.1) or (WP_029006955.1 and WP_029010343.1 and WP_029010344.1 and WP_035693548.1) or (WP_029010342.1 and WP_029010343.1 and WP_029010344.1 and WP_035693548.1) | -
LYSt3pp: L-lysine transport out via proton antiport (cytoplasm to periplasm) | L-Lysine [cytosol] + H+ [periplasm] => H+ [cytosol] + L-Lysine [periplasm] | several | - | WP_029009876.1 or WP_035694104.1 | -
SPMDabcpp: Spermidine transport via ABC system (periplasm) | ATP [cytosol] + H2O [cytosol] + Spermidine [periplasm] => ADP [cytosol] + H+ [cytosol] + Phosphate [cytosol] + Spermidine [cytosol] | several | 3.6.3.31 | (WP_029008707.1 and WP_029010739.1 and WP_051341627.1 and WP_084536592.1) or (WP_029009907.1 and WP_029009908.1 and WP_029009909.1 and WP_029009910.1) | -
SPMDt3pp: Spermidine transport out via proton antiport (periplasm) | Spermidine [cytosol] + H+ [periplasm] => H+ [cytosol] + Spermidine [periplasm] | several | - | WP_029010996.1 and WP_029011119.1 | -

Genes: WP_029009889.1, WP_051340281.1, WP_084536474.1, WP_029009174.1, WP_029007604.1, WP_029007605.1, WP_029007607.1, WP_029007608.1, WP_051340471.1, WP_029009616.1, WP_084536793.1, WP_029006758.1, WP_029006759.1, WP_029006760.1, WP_029006761.1, WP_029006955.1, WP_029010343.1, WP_029010344.1, WP_035693548.1, WP_035694104.1, WP_029010070.1, WP_029010528.1, WP_029010541.1, WP_084536900.1, WP_029008228.1, WP_035692380.1, WP_029009484.1, WP_029008660.1, WP_029008661.1, WP_029008662.1, WP_029010536.1, WP_029008664.1, WP_051340353.1, WP_029007357.1, WP_029007358.1, WP_029009773.1, WP_084536343.1, WP_029008386.1, WP_035691074.1, WP_051340706.1, WP_084536483.1, WP_035691131.1, WP_084536851.1, WP_029007023.1, WP_029009870.1, WP_029010704.1, WP_029009152.1, WP_029009153.1, WP_029009154.1, WP_084536678.1, WP_029009330.1, WP_029008897.1, WP_029009089.1, WP_029009090.1, WP_051340866.1, WP_084536664.1, WP_035693296.1, WP_029010507.1, WP_029010508.1, WP_029010510.1, WP_084536899.1, WP_029006990.1, WP_029006991.1, WP_035690665.1, WP_029008211.1, WP_051340893.1, WP_029007505.1, WP_029007506.1, WP_029008614.1, WP_035693743.1, WP_029010785.1, WP_035691503.1, WP_029010496.1, WP_035691467.1, WP_029010532.1, WP_029008534.1, WP_029008535.1, WP_029008536.1, WP_029008537.1, WP_029009410.1, WP_029008539.1, WP_029008695.1, WP_051340755.1, WP_029011354.1, WP_029009008.1, WP_029009010.1, WP_029009011.1, WP_051340859.1, WP_084536668.1, WP_029010152.1, WP_084536392.1, WP_029009899.1, WP_029010342.1, WP_029009876.1, WP_029008019.1, WP_029008715.1, WP_029010539.1, WP_029011189.1, WP_029009910.1, WP_029007468.1, WP_029007469.1, WP_029007471.1, WP_084536447.1, WP_029010651.1, WP_029008707.1, WP_029010739.1, WP_051341627.1, WP_084536592.1, WP_029009907.1, WP_029009908.1, WP_029009909.1, WP_029009265.1, WP_029008382.1, WP_029008384.1, WP_029008385.1, WP_051340672.1, WP_029008119.1, WP_084536558.1, WP_029010996.1, WP_029011119.1, WP_035692502.1, WP_051340598.1, WP_084536748.1, WP_051340457.1, WP_029006867.1